L-phenylalanine degradation in Oreochromis aureus

Class: Amino-acid degradation. Proteins placed by automatic annotation (unreviewed entries).

Sub-pathway: acetoacetate and fumarate from L-phenylalanine
Step 1 of 6: phenylalanine 4-monooxygenase (EC 1.14.16.1). Genes: PAH (A0A668TQX0)
  (6R)-L-erythro-5,6,7,8-tetrahydrobiopterin + L-phenylalanine + O2 = (4aS,6R)-4a-hydroxy-L-erythro-5,6,7,8-tetrahydrobiopterin + L-tyrosine [RHEA:20273]
Step 2 of 6: tyrosine transaminase (EC 2.6.1.5); aromatic-amino-acid transaminase (EC 2.6.1.57). Genes: TAT (A0A668W115)
  L-tyrosine + 2-oxoglutarate = 3-(4-hydroxyphenyl)pyruvate + L-glutamate [RHEA:15093]
Step 4 of 6: homogentisate 1,2-dioxygenase (EC 1.13.11.5). Genes: HGD (A0A668TT63)
  homogentisate + O2 = 4-maleylacetoacetate + H(+) [RHEA:15449]
Step 5 of 6: maleylacetoacetate isomerase (EC 5.2.1.2); glutathione transferase (EC 2.5.1.18). Genes: GSTZ1 (A0A668RHY1)
  4-maleylacetoacetate = 4-fumarylacetoacetate [RHEA:14817]
  RX + glutathione = an S-substituted glutathione + a halide anion + H(+) [RHEA:16437]
Step 6 of 6: fumarylacetoacetase (EC 3.7.1.2). Genes: FAH (A0A668RF44)
  4-fumarylacetoacetate + H2O = acetoacetate + fumarate + H(+) [RHEA:10244]
